Pathway: Monobactam biosynthesis - Fuerstiella marisgermanici
KEGG pathway fmr00261
Organism: Fuerstiella marisgermanici (Prokaryotes > Bacteria > Planctomycetota > Fuerstiella)
The steps and any description are KEGG's general ones. This genome's genes are matched to them by orthology.
Class: Metabolism > Biosynthesis of other secondary metabolites

Reactions:
- L-Aspartate => 4-Phospho-L-aspartate. ATP + L-Aspartate <=> ADP + 4-Phospho-L-aspartate (R00480, EC 2.7.2.4). Catalysed by aspartate kinase: lysC (Fuma_01483).
- Sulfate => Adenylyl sulfate. ATP + Sulfate <=> Diphosphate + Adenylyl sulfate (R00529, EC 2.7.7.4). Catalysed by sulfate adenylyltransferase: sat (Fuma_00990).
- Pyruvate + L-Aspartate 4-semialdehyde => (2S,4S)-4-Hydroxy-2,3,4,5-tetrahydrodipicolinate. L-Aspartate 4-semialdehyde + Pyruvate <=> (2S,4S)-4-Hydroxy-2,3,4,5-tetrahydrodipicolinate + H2O (R10147, EC 4.3.3.7). Catalysed by 4-hydroxy-tetrahydrodipicolinate synthase: yagE_2 (Fuma_03117), dapA_2 (Fuma_04376).
- (2S,4S)-4-Hydroxy-2,3,4,5-tetrahydrodipicolinate => 2,3,4,5-Tetrahydrodipicolinate. 2,3,4,5-Tetrahydrodipicolinate + NAD+ + H2O <=> (2S,4S)-4-Hydroxy-2,3,4,5-tetrahydrodipicolinate + NADH + H+ (R04198, EC 1.17.1.8). Catalysed by 4-hydroxy-tetrahydrodipicolinate reductase: dapB (Fuma_00954).
- (2S,4S)-4-Hydroxy-2,3,4,5-tetrahydrodipicolinate => 2,3,4,5-Tetrahydrodipicolinate. 2,3,4,5-Tetrahydrodipicolinate + NADP+ + H2O <=> (2S,4S)-4-Hydroxy-2,3,4,5-tetrahydrodipicolinate + NADPH + H+ (R04199, EC 1.17.1.8). Catalysed by 4-hydroxy-tetrahydrodipicolinate reductase: dapB.

Other genes on the map:
- asd (Fuma_01359): Aspartate-semialdehyde dehydrogenase 2 [K00133; EC 1.2.1.11]
